Carbohydrates and related molecules in Alkalibacterium subtropicum DSM 23664
Subsystem of EMBL GEMs Alkalibacterium subtropicum DSM 23664, a genome-scale metabolic model of Alkalibacterium subtropicum DSM 23664. It holds 13 reactions and 10 genes.
The model file names no subsystems; reactions are grouped by the subsystem or pathway that their identifiers have in BiGG, VMH, KEGG or MetaCyc, so a group may be only a fragment of its pathway.

- H2O + NAD+ + Propanal → 2 H+ + NADH + Propionate (n-C3:0) in the cytosol. Aldehyde dehydrogenase  propanal  NAD, encoded by WP_091531903.1.
- H2O + NAD+ + Aminoacetaldehyde → Glycine + H+ + NADH in the cytosol. Aldehyde dehydrogenase  aminoacetaldehyde  NAD, encoded by WP_091531903.1.
- H2O + NAD+ + Hexanal → 2 H+ + Hexanoate (n-C6:0) + NADH in the cytosol. Aldehyde dehydrogenase  hexanal  NAD (EC 1.2.1.3, 1.2.1.36, 1.2.1.48), encoded by WP_091531903.1.
- L-Arabinose + H+ + NADPH ⇌ NADP+ + L Arabinitol in the cytosol. Arabinose reductase (EC 1.1.1.2, 1.1.1.21), encoded by WP_091528933.1 or WP_091529304.1.
- H2O + Cellobiose → 2 D-Glucose in the extracellular space. Beta glucosidase  cellobiose (EC 3.2.1.21, 3.2.1.74), encoded by WP_091529864.1.
- H2O + Alpha Methyl D glucoside → D-Glucose + Methanol in the extracellular space. Beta glucosidase  methyl alpha D glucoside (EC 3.2.1.21), encoded by WP_091529864.1.
- H2O + Beta Methylglucoside → D-Glucose + Methanol in the extracellular space. Beta glucosidase (EC 3.2.1.21), encoded by WP_091529864.1.
- 2 Glyoxylate + H+ → CO2 + 2 Hydroxy 3 oxopropanoate in the cytosol. Glyoxalate carboligase (EC 4.1.1.47), encoded by WP_091531169.1.
- (R)-Glycerate + NAD+ ⇌ H+ + NADH + 2 Hydroxy 3 oxopropanoate in the cytosol. 2 hydroxy 3 oxopropionate reductase  NAD (EC 1.1.1, 1.1.1.60), encoded by WP_091527755.1.
- ATP + D Gluconate → 6-Phospho-D-gluconate + ADP + H+ in the cytosol. Gluconokinase (EC 2.7.1.12), encoded by WP_091528912.1.
- 2 H2O + Dextrin → 2 D-Glucose in the cytosol. Maltodextrin glucosidase  dextrin, encoded by WP_091531149.1.
- Beta D glucose 6 phosphate ⇌ Beta D Glucose 1 phosphate in the cytosol. B phosphoglucomutase (EC 5.4.2.6), encoded by WP_091531151.1.
- H2O + Salicin 6-phosphate → D-Glucose 6-phosphate + 2 Hydroxymethyl phenol in the cytosol. Salicin 6 phosphate glucohydrolase (EC 3.2.1.86), encoded by WP_091528805.1.